Carbohydrate-active enzymes of one genome, by CAZy family (locus or protein name [GenBank protein]).
Glycoside Hydrolases (GH) in 34 proteins; GlycosylTransferases (GT) in 48 proteins; Polysaccharide Lyases (PL) in 3 proteins; Carbohydrate Esterases (CE) in 4 proteins; Auxiliary Activitys (AA) in 1 proteins; Carbohydrate-Binding Modules (CBM) in 13 proteins

GH3
  HW01_06105 [ALY94921.1]
  HW01_29665 [ALY99406.1]
GH13
  HW01_00535 [ALY93864.1]
  HW01_00590 [ALY93875.1]
  HW01_00540 [ALY93865.1]
  HW01_32295 (fragment) [ARH14470.1]
GH17+GT2
  HW01_26840 [ALY98861.1]
GH18+CBM12
  HW01_01720 [ALY94085.1]
GH19
  HW01_12715 [ALY96180.1]
GH23
  HW01_23420 [ALY98218.1]
  HW01_05385 [ALY94782.1]
  HW01_06180 [ALY94936.1]
  HW01_09945 [ALY95649.1]
GH23+CBM50+CBM50+CBM50
  HW01_30145 [ALY99495.1]
GH37
  HW01_02300 (TreA) [ALY94197.1]
GH50
  HW01_26200 [ALY98736.1]
GH73
  HW01_26405 [ALY98776.1]
GH77
  HW01_00595 [ALY93876.1]
GH102
  HW01_27135 [ALY98919.1]
GH103
  HW01_11140 [ALY95879.1]
  HW01_22660 [ALY98070.1]
  HW01_11180 [ALY95887.1]
  HW01_26880 [ALY98869.1]
GH166+CE21
  HW01_06405 [ALY94980.1]
GH186
  HW01_18585 (MdoG) [ALY97306.1]
GHnc
  HW01_24355 [ALY98389.1]
  HW01_03375 [ALY94400.1]
  HW01_01370 [ALY94018.1]
  HW01_21805 [ALY97908.1]
  HW01_05890 [ALY94880.1]
  HW01_11175 [ALY95886.1]
GT1
  HW01_08590 [ALY95388.1]
GT2
  HW01_23985 [ALY98321.1]
  HW01_08860 [ALY95441.1]
  HW01_20015 [ALY97579.1]
  HW01_08800 [ALY95429.1]
  HW01_19080 [ALY97401.1]
  HW01_01385 [ALY94021.1]
  HW01_26025 [ALY98702.1]
  HW01_27540 [ALY98994.2]
  HW01_26670 [ALY98827.1]
  HW01_18590 [ALY97307.1]
GT2+GT2
  HW01_26460 [ALY98786.1]
GT4
  HW01_07190 [ALY95127.1]
  HW01_25170 [ALY98542.1]
  HW01_27535 [ALY98993.2]
  HW01_23615 [ALY98255.1]
  HW01_16615 [ALY96936.1]
  HW01_06380 [ALY94975.1]
  HW01_16610 [ALY96935.1]
  HW01_19060 [ALY97397.1]
  HW01_16575 [ALY96929.1]
  HW01_06855 [ALY95061.1]
  HW01_16580 [ALY96930.1]
  HW01_16620 [ALY96937.1]
  HW01_19030 [ALY97391.1]
  HW01_01410 [ALY94025.1]
  HW01_01400 [ALY94024.1]
  HW01_06850 [ALY95060.1]
  HW01_01415 [ALY94026.1]
  HW01_27545 [ALY98995.1]
  HW01_27515 [ALY98990.2]
GT5
  HW01_00605 [ALY93878.1]
GT9
  HW01_19020 [ALY97389.1]
  HW01_19025 [ALY97390.1]
GT19
  HW01_09325 [ALY95530.1]
GT28
  HW01_22820 (MurG) [ALY98102.1]
GT30
  HW01_19145 [ALY97414.1]
GT35
  HW01_00500 [ALY93857.1]
GT51
  HW01_18750 [ALY97339.1]
  HW01_14000 (MtgA) [ALY96429.1]
  HW01_20640 [ALY97697.1]
GT83
  HW01_08875 [ALY95444.1]
GT104
  HW01_05315 [ALY94769.1]
GT119
  HW01_22815 [ALY98101.1]
  HW01_11185 [ALY95888.2]
GT121
  HW01_19085 [ALY97402.1]
GT131
  HW01_07990 [ALY95274.1]
PL5
  HW01_08830 (AlgL) [ALY95435.1]
PL7
  HW01_29970 [ALY99465.1]
  HW01_26860 [ALY98865.1]
CE4
  HW01_28175 [ALY99118.1]
CE9
  HW01_09915 [ALY95643.1]
CE11
  HW01_22850 [ALY98108.1]
AA10+CBM73
  HW01_25220 [ALY98551.1]
CBM48+GH13
  HW01_00545 [ALY93866.1]
  HW01_00600 [ALY93877.1]
  HW01_00580 [ALY93873.1]
CBM50
  HW01_15860 [ALY96790.1]
  HW01_19480 [ALY97474.1]
  HW01_19355 [ALY97453.1]
  HW01_18020 [ALY97205.1]
  HW01_09225 [ALY95512.1]
CBMnc+CBM22
  HW01_04940 [ALY94698.1]

Together, these records describe Pseudomonas aeruginosa T38079.